Vesicle trafficking > Golgi-ER retrograde trafficking > Coat protein I (COPI) coatomer machinery > coat protein complex > cargo adaptor F-subcomplex > subunit gamma
Marchantia polymorpha, MapMan bin assignment (PLAZA 5.0)

Identifier: 22.2.1.1.4.2
Parent bin: Vesicle trafficking > Golgi-ER retrograde trafficking > Coat protein I (COPI) coatomer machinery > coat protein complex > cargo adaptor F-subcomplex

Genes assigned to this bin (1):
- Mapoly0005s0083
